A KEGG organism pathway
Organism: Marmota marmota marmota (Alpine marmot) (Eukaryotes > Animals > Mammals > Rodents)
The steps and any description are KEGG's general ones. This genome's genes are matched to them by orthology.

## Interactions and regulation (reference wiring, genes placed by orthology)
  Cortisol activates Nr3c2.
  Nr3c2 induces expression of Scnn1a/Scnn1b/Scnn1g, Sgk1, Kras, Fxyd4 and Atp1a4 group (Atp1a4, Atp1a3, Atp1a1, Atp1b3, Atp1b1, Atp1b4, Atp1b2, Fxyd2, 107147509 [ATP1A], 107153662 [ATP1B]).
  Sgk1 activates Kcnj1.
  Sgk1 inhibits Nedd4l by phosphorylation.
  Nedd4l ubiquitinates Scnn1a/Scnn1b/Scnn1g.
  Kras indirectly activates Pik3r1 group (Pik3r1, Pik3r3, Pik3r2, Pik3cb, Pik3ca, Pik3cd).
  Pik3r1 group activates Phosphatidylinositol-3,4,5-trisphosphate.
  Phosphatidylinositol-3,4,5-trisphosphate activates Pdpk1.
  Pdpk1 activates Sgk1 by phosphorylation.
  Aldosterone activates Nr3c2.
  Sfn binds Nedd4l.
  Ins activates Insr.
  Insr activates Irs1.
  Irs1 activates Pik3r1 group.
  Igf1 activates Insr.

## Genes
  Hsd11b2 (107150989): 11-beta-hydroxysteroid dehydrogenase type 2 [K00071; EC 1.1.1.-]
  Pik3cb (107143149): phosphatidylinositol 4,5-bisphosphate 3-kinase catalytic subunit beta isoform isoform X1 [K00922; EC 2.7.1.153]
  Pik3ca (107149519): phosphatidylinositol 4,5-bisphosphate 3-kinase catalytic subunit alpha isoform [K00922; EC 2.7.1.153]
  Pik3cd (107155522): phosphatidylinositol 4,5-bisphosphate 3-kinase catalytic subunit delta isoform isoform X1 [K00922; EC 2.7.1.153]
  Fxyd2 (107145819): sodium/potassium-transporting ATPase subunit gamma isoform X2 [K01538]
  Atp1a4 (107147262): sodium/potassium-transporting ATPase subunit alpha-4 isoform X1 [K01539; EC 7.2.2.13]
  107147509: sodium/potassium-transporting ATPase subunit alpha-2 [K01539; EC 7.2.2.13]
  Atp1a3 (107151623): sodium/potassium-transporting ATPase subunit alpha-3 [K01539; EC 7.2.2.13]
  Atp1a1 (107156192): sodium/potassium-transporting ATPase subunit alpha-1 [K01539; EC 7.2.2.13]
  Atp1b3 (107143346): sodium/potassium-transporting ATPase subunit beta-3 [K01540]
  Atp1b1 (107147406): sodium/potassium-transporting ATPase subunit beta-1 [K01540]
  Atp1b4 (107152990): protein ATP1B4 isoform X1 [K01540]
  107153662: sodium/potassium-transporting ATPase subunit beta [K01540]
  Atp1b2 (107158005): sodium/potassium-transporting ATPase subunit beta-2 [K01540]
  Pik3r1 (107139438): phosphatidylinositol 3-kinase regulatory subunit alpha isoform X2 [K02649]
  Pik3r3 (107141811): phosphatidylinositol 3-kinase regulatory subunit gamma [K02649]
  Pik3r2 (107145061): phosphatidylinositol 3-kinase regulatory subunit beta [K02649]
  Prkca (107158309): protein kinase C alpha type [K02677; EC 2.7.11.13]
  Mapk3 (107146562): mitogen-activated protein kinase 3 [K04371; EC 2.7.11.24]
  Mapk1 (107154676): mitogen-activated protein kinase 1 [K04371; EC 2.7.11.24]
  Ins (107157066): insulin [K04526]
  Insr (107157473): insulin receptor isoform X1 [K04527; EC 2.7.10.1]
  Scnn1a (107154970): amiloride-sensitive sodium channel subunit alpha isoform X1 [K04824]
  Scnn1b (107146863): amiloride-sensitive sodium channel subunit beta isoform X3 [K04825]
  Scnn1g (107147156): amiloride-sensitive sodium channel subunit gamma isoform X1 [K04827]
  Kcnj1 (107153584): ATP-sensitive inward rectifier potassium channel 1 isoform X2 [K04995]
  Igf1 (107139962): insulin-like growth factor I isoform X1 [K05459]
  Pdpk1 (107146703): 3-phosphoinositide-dependent protein kinase 1 [K06276; EC 2.7.11.1]
  Sfn (107142082): stratifin [K06644]
  Kras (107152729): GTPase KRas isoform X1 [K07827]
  Nr3c2 (107141103): mineralocorticoid receptor [K08555]
  Sgk1 (107155549): serine/threonine-protein kinase Sgk1 isoform X2 [K13302; EC 2.7.11.1]
  Nedd4l (107139483): E3 ubiquitin-protein ligase NEDD4-like isoform X2 [K13305; EC 2.3.2.26]
  Nherf2 (107146724): Na(+)/H(+) exchange regulatory cofactor NHE-RF2 [K13358]
  Fxyd4 (107153441): FXYD domain-containing ion transport regulator 4 isoform X1 [K13359]
  Irs1 (107138750): insulin receptor substrate 1 [K16172]
  Prkcb (107146552): protein kinase C beta type isoform X1 [K19662; EC 2.7.11.13]
  Prkcg (107158898): protein kinase C gamma type [K19663; EC 2.7.11.13]

The pathway described above: Aldosterone-regulated sodium reabsorption - Marmota marmota marmota (Alpine marmot)
KEGG pathway mmma04960
Class: Organismal Systems > Excretory system
